EMBL GEMs Marinovum algicola DG 898: Membrane Metabolism
Organism: Marinovum algicola DG 898
10 reactions and 1 gene.
The model file names no subsystems; reactions are grouped by the subsystem or pathway that their identifiers have in BiGG, VMH, KEGG or MetaCyc, so a group may be only a fragment of its pathway.

reaction | equation | compartment | EC | gene rule | PMID
FASm220 | 3 H+ + (S)-Methylmalonyl-CoA + 2 NADPH + Arachidic acid => CO2 + CoA + H2O + 2 NADP+ + Methyl behenic acid | cytosol | - | WP_048530470.1 | -
FASm240 | 3 H+ + (S)-Methylmalonyl-CoA + 2 NADPH + Methyl behenic acid => CO2 + CoA + H2O + 2 NADP+ + Dimethyl lignoceric acid | cytosol | - | WP_048530470.1 | -
FASm260 | 3 H+ + (S)-Methylmalonyl-CoA + 2 NADPH + Dimethyl lignoceric acid => CO2 + CoA + H2O + 2 NADP+ + Tri-methyl hexacosanoate | cytosol | - | WP_048530470.1 | -
FASm280 | 3 H+ + (S)-Methylmalonyl-CoA + 2 NADPH + Tri-methyl hexacosanoate => CO2 + CoA + H2O + 2 NADP+ + Tetra-methyl octacosanoate | cytosol | - | WP_048530470.1 | -
PDIMAS | 2 H+ + 2 Tetra-methyl octacosanoate + Phthiocerol A => 2 H2O + Phthiocerol dimycocerosate A (Mtb) | cytosol | - | - | -
GGLUCT2 | 5 L Glutamyl L alanine => L-Alanine + 5-Oxoproline | cytosol | - | - | -
PREPTHS | 14 H+ + 2 Malonyl-CoA + 2 (S)-Methylmalonyl-CoA + 10 NADPH + Eicosanoyl-ACP (n-C20:0) => 2 CO2 + 4 CoA + 5 H2O + 10 NADP+ + Phthiocerol precursor bound ACP | cytosol | - | - | -
PREPHACPH | H2O + Phthiocerol precursor bound ACP => Acyl carrier protein + H+ + Phthiocerol precursor | cytosol | - | - | -
PHTHDLS | H+ + Phthiocerol precursor => CO2 + Phthiodolone | cytosol | - | - | -
PHTHS | S-Adenosyl-L-methionine + NADPH + Phthiodolone => S-Adenosyl-L-homocysteine + NADP+ + Phthiocerol A | cytosol | - | - | -